Organism: Nocardioides eburneiflavus. Proteins placed by automatic annotation (unreviewed entries).

Sub-pathway: GMP from XMP (L-Gln route)
Step 1 of 1: GMP synthase (glutamine-hydrolyzing) (EC 6.3.5.2). Genes: guaA (EXE59_10930, A0A4Z1CAD4)
  XMP + L-glutamine + ATP + H2O = GMP + L-glutamate + AMP + diphosphate + 2 H(+) [RHEA:11680]

Pathway: GMP biosynthesis (purine metabolism) in Nocardioides eburneiflavus.
